Lipoic acid metabolism - Pseudogemmatithrix spongiicola
KEGG pathway pspc00785
Organism: Pseudogemmatithrix spongiicola (Prokaryotes > Bacteria > Gemmatimonadota > Pseudogemmatithrix)
Genes are placed on KEGG's reference pathway by orthology. The organism may not use every step.
Only part of this genome's gene assignments is listed here.
Class: Metabolism > Metabolism of cofactors and vitamins

## Lipoic acid biosynthesis, plants and bacteria, octanoyl-ACP => dihydrolipoyl-E2/H (module M00881, complete in this genome)
(1) Octanoyl-[acp] => [Lipoyl-carrier protein E2]-N6-octanoyl-L-lysine. Octanoyl-[acp] + Lipoyl-carrier protein E2 <=> [Lipoyl-carrier protein E2]-N6-octanoyl-L-lysine + Acyl-carrier protein (R12427, EC 2.3.1.181). Catalysed by lipoyl(octanoyl) transferase: lipB (Strain318_000527).
(2) [Lipoyl-carrier protein E2]-N6-octanoyl-L-lysine => Enzyme N6-(dihydrolipoyl)lysine. [Lipoyl-carrier protein E2]-N6-octanoyl-L-lysine + [Fe-S] cluster scaffold protein carrying a [4Fe-4S]2+ cluster + 2 S-Adenosyl-L-methionine + 2 Reduced [2Fe-2S] ferredoxin + 8 H+ <=> Enzyme N6-(dihydrolipoyl)lysine + [Fe-S] cluster scaffold protein + 2 Hydrogen sulfide + 4 Fe2+ + 2 L-Methionine + 2 5'-Deoxyadenosine + 2 Oxidized [2Fe-2S] ferredoxin (R12423, EC 2.8.1.8). Catalysed by lipoyl synthase: lipA (Strain318_000532).
(3) From the substrate of step 1: Octanoyl-[acp] => [Glycine cleavage system H]-N6-octanoyl-L-lysine. Octanoyl-[acp] + Glycine cleavage system H <=> [Glycine cleavage system H]-N6-octanoyl-L-lysine + Acyl-carrier protein (R12428, EC 2.3.1.181). Catalysed by lipoyl(octanoyl) transferase: lipB.
(4) [Glycine cleavage system H]-N6-octanoyl-L-lysine => Dihydrolipoylprotein. [Glycine cleavage system H]-N6-octanoyl-L-lysine + [Fe-S] cluster scaffold protein carrying a [4Fe-4S]2+ cluster + 2 S-Adenosyl-L-methionine + 2 Reduced [2Fe-2S] ferredoxin + 8 H+ <=> Dihydrolipoylprotein + [Fe-S] cluster scaffold protein + 2 Hydrogen sulfide + 4 Fe2+ + 2 L-Methionine + 2 5'-Deoxyadenosine + 2 Oxidized [2Fe-2S] ferredoxin (R12424, EC 2.8.1.8). Catalysed by lipoyl synthase: lipA.

## Glycine cleavage system (module M00621, complete in this genome)
(1) Glycine + Lipoylprotein <=> [Protein]-S8-aminomethyldihydrolipoyllysine + CO2 (R03425, EC 1.4.4.2). Catalysed by glycine cleavage system P protein (glycine dehydrogenase): gcvP (Strain318_000547).
(2) [Protein]-S8-aminomethyldihydrolipoyllysine + Tetrahydrofolate <=> Dihydrolipoylprotein + 5,10-Methylenetetrahydrofolate + Ammonia (R04125, EC 2.1.2.10). Catalysed by glycine cleavage system T protein (aminomethyltransferase): gcvT (Strain318_002329).
(3) Dihydrolipoylprotein <=> Lipoylprotein. Dihydrolipoylprotein + NAD+ <=> Lipoylprotein + NADH + H+ (R03815, EC 1.8.1.4). Catalysed by dihydrolipoyl dehydrogenase: lpdA (Strain318_000252), lpdA (Strain318_000528).
(4) From the substrate of step 2: Glycine + Tetrahydrofolate => Ammonia + 5,10-Methylenetetrahydrofolate. Glycine + Tetrahydrofolate + NAD+ <=> 5,10-Methylenetetrahydrofolate + Ammonia + CO2 + NADH + H+ (R01221, EC 1.4.1.27). Catalysed by glycine cleavage system P protein (glycine dehydrogenase): gcvP; dihydrolipoyl dehydrogenase: lpdA; glycine cleavage system T protein (aminomethyltransferase): gcvT; glycine cleavage system H protein: gcvH (Strain318_000548).

## Further reactions
* Pyruvate + Thiamin diphosphate => 2-(alpha-Hydroxyethyl)thiamine diphosphate. Pyruvate + Thiamin diphosphate <=> 2-(alpha-Hydroxyethyl)thiamine diphosphate + CO2 (R00014, EC 1.2.4.1). Catalysed by pyruvate dehydrogenase E1 component subunit alpha: pdhA (Strain318_000531); pyruvate dehydrogenase E1 component subunit beta: Strain318_000530.
* 2-(alpha-Hydroxyethyl)thiamine diphosphate + Enzyme N6-(lipoyl)lysine <=> [Dihydrolipoyllysine-residue acetyltransferase] S-acetyldihydrolipoyllysine + Thiamin diphosphate (R03270, EC 1.2.4.1). Catalysed by pyruvate dehydrogenase E1 component subunit alpha: pdhA; pyruvate dehydrogenase E1 component subunit beta: Strain318_000530.
* Enzyme N6-(dihydrolipoyl)lysine <=> Enzyme N6-(lipoyl)lysine. Enzyme N6-(dihydrolipoyl)lysine + NAD+ <=> Enzyme N6-(lipoyl)lysine + NADH + H+ (R07618, EC 1.8.1.4). Catalysed by dihydrolipoyl dehydrogenase: lpdA.

## Modules complete in this genome
* Glycine cleavage system (M00621)
* Lipoic acid biosynthesis, plants and bacteria, octanoyl-ACP => dihydrolipoyl-E2/H (M00881)
